(R)-pantothenate biosynthesis in Nocardia donostiensis

Class: Cofactor biosynthesis. Proteins placed by automatic annotation (unreviewed entries).

Sub-pathway: (R)-pantoate from 3-methyl-2-oxobutanoate
Step 1 of 2: 3-methyl-2-oxobutanoate hydroxymethyltransferase (EC 2.1.2.11). Genes: panB (B0T46_11635, A0A1V2TGN6)
  (6R)-5,10-methylene-5,6,7,8-tetrahydrofolate + 3-methyl-2-oxobutanoate + H2O = 2-dehydropantoate + (6S)-5,6,7,8-tetrahydrofolate [RHEA:11824]

Sub-pathway: beta-alanine from L-aspartate
Step 1 of 1: aspartate 1-decarboxylase (EC 4.1.1.11). Genes: panD (B0T46_17505, A0A1W0BNS2)
  L-aspartate + H(+) = beta-alanine + CO2 [RHEA:19497]

Sub-pathway: (R)-pantothenate from (R)-pantoate and beta-alanine
Step 1 of 1: pantoate--beta-alanine ligase (AMP-forming) (EC 6.3.2.1). Genes: panC (B0T46_17510, A0A1W0AW06)
  (R)-pantoate + beta-alanine + ATP = (R)-pantothenate + AMP + diphosphate + H(+) [RHEA:10912]
